Glycosphingolipid biosynthesis - lacto and neolacto series - Bombyx mori (domestic silkworm)
KEGG pathway bmor00601
Organism: Bombyx mori (domestic silkworm) (Eukaryotes > Animals > Insects > Lepidoptera)
Projected from a reference pathway through KEGG orthologs, so not all of it need apply to this organism.
Class: Metabolism > Glycan biosynthesis and metabolism

[Reactions]
  Lc3Cer => Lc4Cer. UDP-D-galactose + Lc3Cer <=> UDP + Lc4Cer (R06006, EC 2.4.1.86). Catalysed by beta-1,3-galactosyltransferase 1: 101740725.
  Paragloboside => IV4Gala-nLc4-Cer. UDP-D-galactose + Paragloboside <=> UDP + IV4Gala-nLc4-Cer (R11375, EC 2.4.1.228). Catalysed by lactosylceramide 4-alpha-galactosyltransferase: 101745697.
